Pantothenate and CoA biosynthesis - Butyrivibrio fibrisolvens
KEGG pathway bfi00770
Organism: Butyrivibrio fibrisolvens (Prokaryotes > Bacteria > Clostridia > Butyrivibrio)
The steps and any description are KEGG's general ones. This genome's genes are matched to them by orthology.
Class: Metabolism > Metabolism of cofactors and vitamins

Pantothenate biosynthesis, valine/L-aspartate => pantothenate (module M00119, partly present):
1) L-Valine <=> 3-Methyl-2-oxobutanoic acid. L-Valine + 2-Oxoglutarate <=> 3-Methyl-2-oxobutanoic acid + L-Glutamate (R01214, EC 2.6.1.42). Catalysed by branched-chain amino acid aminotransferase: CIY_09380.
2) 3-Methyl-2-oxobutanoic acid => 2-Dehydropantoate. 5,10-Methylenetetrahydrofolate + 3-Methyl-2-oxobutanoic acid + H2O <=> Tetrahydrofolate + 2-Dehydropantoate (R01226, EC 2.1.2.11). Catalysed by 3-methyl-2-oxobutanoate hydroxymethyltransferase: CIY_23700.
3) 2-Dehydropantoate <=> (R)-Pantoate. Reaction R02472. No gene is listed for this step.
4) New starting compound: L-Aspartate => beta-Alanine. L-Aspartate <=> beta-Alanine + CO2 (R00489, EC 4.1.1.11). Catalysed by aspartate 1-decarboxylase: CIY_23680.
5) (R)-Pantoate + beta-Alanine => Pantothenate. ATP + (R)-Pantoate + beta-Alanine <=> AMP + Diphosphate + Pantothenate (R02473, EC 6.3.2.1). Catalysed by pantoate--beta-alanine ligase: CIY_23690.

Further reactions:
- D-4'-Phosphopantothenate => (R)-4'-Phosphopantothenoyl-L-cysteine. CTP + D-4'-Phosphopantothenate + L-Cysteine <=> CMP + Diphosphate + (R)-4'-Phosphopantothenoyl-L-cysteine (R04231, EC 6.3.2.5). Catalysed by phosphopantothenoylcysteine decarboxylase / phosphopantothenate---cysteine ligase: CIY_06350.
- (R)-4'-Phosphopantothenoyl-L-cysteine => Pantetheine 4'-phosphate. (R)-4'-Phosphopantothenoyl-L-cysteine <=> Pantetheine 4'-phosphate + CO2 (R03269, EC 4.1.1.36). Catalysed by phosphopantothenoylcysteine decarboxylase / phosphopantothenate---cysteine ligase: CIY_06350.
- Pantothenate => D-4'-Phosphopantothenate. ATP + Pantothenate <=> ADP + D-4'-Phosphopantothenate (R03018, EC 2.7.1.33). Catalysed by type III pantothenate kinase: CIY_28770.
- Dephospho-CoA => CoA. ATP + Dephospho-CoA <=> ADP + CoA (R00130, EC 2.7.1.24). Catalysed by dephospho-CoA kinase: CIY_33500.
- 3-Aminopropanal => beta-Alanine. 3-Aminopropanal + NAD+ + H2O <=> beta-Alanine + NADH + H+ (R00904, EC 1.2.1.3). Catalysed by aldehyde dehydrogenase (NAD+): CIY_22910.
- CoA + Apo-[acyl-carrier protein] => Acyl-carrier protein + Adenosine 3',5'-bisphosphate. CoA + Apo-[acyl-carrier protein] <=> Adenosine 3',5'-bisphosphate + Acyl-carrier protein (R01625, EC 2.7.8.-). Catalysed by 4'-phosphopantetheinyl transferase: CIY_16980.
- Pyruvate => (S)-2-Acetolactate. (S)-2-Acetolactate + CO2 <=> 2 Pyruvate (R00226, EC 2.2.1.6). Catalysed by acetolactate synthase I/II/III large subunit: CIY_01270, CIY_33240; acetolactate synthase I/III small subunit: CIY_01260, CIY_16990.
- (S)-2-Acetolactate => (R)-2,3-Dihydroxy-3-methylbutanoate. (R)-2,3-Dihydroxy-3-methylbutanoate + NADP+ <=> (S)-2-Acetolactate + NADPH + H+ (R04439, EC 1.1.1.86). Catalysed by ketol-acid reductoisomerase: CIY_17000.
- (R)-2,3-Dihydroxy-3-methylbutanoate => 3-Methyl-2-oxobutanoic acid. (R)-2,3-Dihydroxy-3-methylbutanoate <=> 3-Methyl-2-oxobutanoic acid + H2O (R04441, EC 4.2.1.9). Catalysed by dihydroxy-acid dehydratase: CIY_33250.
- Pantetheine => Pantetheine 4'-phosphate. ATP + Pantetheine <=> ADP + Pantetheine 4'-phosphate (R02971, EC 2.7.1.33). Catalysed by type III pantothenate kinase: CIY_28770.
- N-((R)-Pantothenoyl)-L-cysteine => (R)-4'-Phosphopantothenoyl-L-cysteine. ATP + N-((R)-Pantothenoyl)-L-cysteine <=> ADP + (R)-4'-Phosphopantothenoyl-L-cysteine (R04391, EC 2.7.1.33). Catalysed by type III pantothenate kinase: CIY_28770.

Modules complete in this genome:
- Valine/isoleucine biosynthesis, pyruvate => valine / 2-oxobutanoate => isoleucine (M00019)
